Vitamin B6 metabolism in Homo sapiens
Subsystem of ecHepG2_batch (ecModels, ecHepG2), a genome-scale metabolic model of Homo sapiens. It holds 20 reactions and 7 genes.

1. (arm) (arm_HMR_4064)
   H2O + pyridoxal-phosphate => pmet_HMR_4064  (cytosol)
   Genes: SH3BP1 or PHOSPHO2 or KLHL23 or PDXP

2. (No1) (HMR_4064No1)
   pmet_HMR_4064 [cytosol] + 0.00018275 prot_Q9Y3L3 [extracellular] => Pi [cytosol] + pyridoxal [cytosol]
   Genes: SH3BP1

3. (No1) (HMR_4065No1)
   ATP [cytosol] + pyridoxal [cytosol] + 4.5687e-05 prot_O00764 [extracellular] => ADP [cytosol] + pyridoxal-phosphate [cytosol]
   Genes: PDXK

4. (No1) (HMR_4071No1)
   H2O2 [cytosol] + pyridoxal [cytosol] + 0.0013889 prot_Q9NVS9 [extracellular] => O2 [cytosol] + pyridoxine [cytosol]
   Genes: PNPO

5. (No1) (HMR_4066No1)
   ATP [cytosol] + pyridoxine [cytosol] + 4.5687e-05 prot_O00764 [extracellular] => ADP [cytosol] + pyridoxine-phosphate [cytosol]
   Genes: PDXK

6. (No1) (HMR_4067No1)
   O2 [cytosol] + pyridoxine-phosphate [cytosol] + 0.0013889 prot_Q9NVS9 [extracellular] => H2O2 [cytosol] + pyridoxal-phosphate [cytosol]
   Genes: PNPO

7. (arm) (arm_HMR_8725)
   H2O + pyridoxine-phosphate => pmet_HMR_8725  (cytosol)
   Genes: PHOSPHO2 or PDXP

8. (No1) (HMR_8725No1)
   0.00018275 prot_Q8TCD6 [extracellular] + pmet_HMR_8725 [cytosol] => Pi [cytosol] + pyridoxine [cytosol]
   Genes: PHOSPHO2

9. (reversible) (No1) (HMR_4071_REVNo1)
   O2 [cytosol] + pyridoxine [cytosol] + 0.0013889 prot_Q9NVS9 [extracellular] => H2O2 [cytosol] + pyridoxal [cytosol]
   Genes: PNPO

10. (No1) (HMR_8102No1)
   H2O [cytosol] + O2 [cytosol] + pyridoxal [cytosol] + 9.2593e-06 prot_Q06278 [extracellular] => 4-pyridoxate [cytosol] + H2O2 [cytosol]
   Genes: AOX1

11. (No2) (HMR_8725No2)
   0.00018275 prot_Q96GD0 [extracellular] + pmet_HMR_8725 [cytosol] => Pi [cytosol] + pyridoxine [cytosol]
   Genes: PDXP

12. (No2) (HMR_4064No2)
   pmet_HMR_4064 [cytosol] + 0.00018275 prot_Q8TCD6 [extracellular] => Pi [cytosol] + pyridoxal [cytosol]
   Genes: PHOSPHO2

13. (No3) (HMR_4064No3)
   pmet_HMR_4064 [cytosol] + 0.00018275 prot_Q8NBE8 [extracellular] => Pi [cytosol] + pyridoxal [cytosol]
   Genes: KLHL23

14. (No4) (HMR_4064No4)
   pmet_HMR_4064 [cytosol] + 0.00018275 prot_Q96GD0 [extracellular] => Pi [cytosol] + pyridoxal [cytosol]
   Genes: PDXP

15. (No1) (HMR_4068No1)
   ATP [cytosol] + pyridoxamine [cytosol] + 0.0001462 prot_O00764 [extracellular] => ADP [cytosol] + pyridoxamine-phosphate [cytosol]
   Genes: PDXK

16. (No1) (HMR_4069No1)
   H2O [cytosol] + O2 [cytosol] + pyridoxamine-phosphate [cytosol] + 0.0013889 prot_Q9NVS9 [extracellular] => H2O2 [cytosol] + NH3 [cytosol] + pyridoxal-phosphate [cytosol]
   Genes: PNPO

17. (arm) (arm_HMR_8724)
   H2O + pyridoxamine-phosphate => pmet_HMR_8724  (cytosol)
   Genes: PHOSPHO2 or PDXP

18. (No1) (HMR_8724No1)
   0.00018275 prot_Q8TCD6 [extracellular] + pmet_HMR_8724 [cytosol] => Pi [cytosol] + pyridoxamine [cytosol]
   Genes: PHOSPHO2

19. (No1) (HMR_4070No1)
   H2O [cytosol] + O2 [cytosol] + pyridoxamine [cytosol] + 0.0013889 prot_Q9NVS9 [extracellular] => H2O2 [cytosol] + NH3 [cytosol] + pyridoxal [cytosol]
   Genes: PNPO

20. (No2) (HMR_8724No2)
   0.00018275 prot_Q96GD0 [extracellular] + pmet_HMR_8724 [cytosol] => Pi [cytosol] + pyridoxamine [cytosol]
   Genes: PDXP